Anthocyanin biosynthesis (pelargonidin 3-O-glucoside, cyanidin 3-O-glucoside)

Organism: Pinus taeda
Source: Plant Reactome R-PTA-1119440; GO: anthocyanin-containing compound biosynthetic process (GO:0009718)

Inferred computationally, by protein orthology, from the curated rice pathway; names of forms and residue numbers follow that pathway's proteins.

Parent pathway: Secondary metabolism

Steps (the source gives no order):

1. leucopelargonidin+alpha-ketoglutarate+O2->pelargonidin+succinate+CO2+H2O
leucopelargonidin + 2OG + O2 -> pelargonidin + SUCCA + CO2 + H2O
Location: cytosol
Where:
  leucopelargonidin = cis-3,4-leucopelargonidin
  2OG = 2-oxoglutarate(2-)
  pelargonidin = pelargonidin chloride
  SUCCA = succinate(2-)

2. Leucocyanidin oxygenase
leucocyanidin + 2OG + O2 -> cyanidin + SUCCA + CO2 + H2O
Location: cytosol
Catalyst: Homologues of leucoanthocyanidin dioxygenase (LOC_OS01G27490.1), 2-oxoglutarate-dependent dioxygenase activity (EC 1.14.11)
Where:
  cyanidin = cyanidin cation
  Homologues of leucoanthocyanidin dioxygenase (LOC_OS01G27490.1) = any of PITA_000010668-RA, PITA_000034865-RA, PITA_000084358-RA, PITA_000036758-RA, PITA_000042784-RA, PITA_000079384-RA, PITA_000022352-RA, PITA_000022353-RA, PITA_000001634-RA, PITA_000022355-RA, PITA_000049326-RA, PITA_000061487-RA, PITA_000026693-RA, PITA_000073613-RA, PITA_000022356-RA

Members (15): PITA_000001634-RA, PITA_000010668-RA, PITA_000022352-RA, PITA_000022353-RA, PITA_000022355-RA, PITA_000022356-RA, PITA_000026693-RA, PITA_000034865-RA, PITA_000036758-RA, PITA_000042784-RA, PITA_000049326-RA, PITA_000061487-RA, PITA_000073613-RA, PITA_000079384-RA, PITA_000084358-RA